MapMan bin: Cellular respiration > tricarboxylic acid cycle > 2-oxoglutarate dehydrogenase complex > dihydrolipoamide dehydrogenase component E3
Species: Beta vulgaris
Database: MapMan bin assignment (PLAZA 5.0)
Identifier: 2.3.4.3
Parent bin: Cellular respiration > tricarboxylic acid cycle > 2-oxoglutarate dehydrogenase complex

Genes assigned to this bin (1):
- EL10Ac3g06287
